Organism: Sus scrofa

Ligands in cell-cell communication lists:
1. ADM (Pro-adrenomedullin): listed by ConnectomeDB2025; inferred from the human pair; PMID 12565884
2. CRSP-2: listed by ConnectomeDB2025; inferred from the human pair; PMID 15692146
3. IAPP (Islet amyloid polypeptide (Fragment)): listed by ConnectomeDB2025; inferred from the human pair; PMID 10342886, 16531504, 25409149, 9487987
4. MBL2 (Mannose-binding protein C): listed by ConnectomeDB2025; inferred from the human pair; PMID 11560994

Receptor: CALCR
Protein name: Calcitonin receptor